FAD biosynthesis in Maricaulis maris MCS10

Class: Cofactor biosynthesis. Proteins placed by automatic annotation (unreviewed entries).

Sub-pathway: FAD from FMN
Step 1 of 1: FAD synthase (EC 2.7.7.2); riboflavin kinase (EC 2.7.1.26). Genes: Mmar10_0612 (Q0AS32)
  FMN + ATP + H(+) = FAD + diphosphate [RHEA:17237]
  riboflavin + ATP = FMN + ADP + H(+) [RHEA:14357]
